L-homocysteine biosynthesis in Pseudoponticoccus marisrubri

Class: Amino-acid biosynthesis. Proteins placed by automatic annotation (unreviewed entries).

Sub-pathway: L-homocysteine from S-adenosyl-L-homocysteine
Step 1 of 1: adenosylhomocysteinase (EC 3.13.2.1). Genes: ahcY (AVJ23_16655, A0A0W7WG05)
  S-adenosyl-L-homocysteine + H2O = L-homocysteine + adenosine [RHEA:21708]
